A KEGG organism pathway
Organism: Xiphophorus maculatus (southern platyfish) (Eukaryotes > Animals > Fishes > other Teleostei)
Derived from the reference map by orthology, which does not show that the pathway is active here.

## Reaction sequence 1
Step 1: D-Mannose => D-Mannose 6-phosphate. ATP + D-Mannose <=> ADP + D-Mannose 6-phosphate (R01326, EC 2.7.1.1). Catalysed by hexokinase: 102222010, hk2 (102226750), 102227832, 102228980, 102232392.
Step 2: D-Mannose 6-phosphate <=> D-Mannose 1-phosphate (R01818, EC 5.4.2.8). Catalysed by phosphomannomutase: pmm2 (102227824), pmm1 (102236961).
Step 3: D-Mannose 1-phosphate => GDP-mannose. GTP + D-Mannose 1-phosphate <=> Diphosphate + GDP-mannose (R00885, EC 2.7.7.13). Catalysed by mannose-1-phosphate guanylyltransferase: gmppb (102231020), gmppaa (102238063).

## Reaction sequence 2
Step 1: GDP-mannose => GDP-4-dehydro-6-deoxy-D-mannose. GDP-mannose <=> GDP-4-dehydro-6-deoxy-D-mannose + H2O (R00888, EC 4.2.1.47). Catalysed by GDPmannose 4,6-dehydratase: gmds (102224742).
Step 2: GDP-4-dehydro-6-deoxy-D-mannose => GDP-L-fucose. GDP-L-fucose + NADP+ <=> GDP-4-dehydro-6-deoxy-D-mannose + NADPH + H+ (R05692, EC 1.1.1.271). Catalysed by GDP-L-fucose synthase: tsta3 (102224235).

## Further reactions
  D-Fructose 6-phosphate <=> D-Mannose 6-phosphate. D-Mannose 6-phosphate <=> D-Fructose 6-phosphate (R00772, EC 5.3.1.8). Catalysed by mannose-6-phosphate isomerase: mpi (102222966).
  D-Fructose => D-Fructose 6-phosphate. ATP + D-Fructose <=> ADP + D-Fructose 6-phosphate (R00760, EC 2.7.1.1). Catalysed by hexokinase: 102222010, hk2, 102227832, 102228980, 102232392.
  D-Fructose 6-phosphate => D-Fructose 1,6-bisphosphate. ATP + D-Fructose 6-phosphate <=> ADP + D-Fructose 1,6-bisphosphate (R00756, EC 2.7.1.11). Catalysed by 6-phosphofructokinase 1: 102216735, 102220680, pfkpa (102224342), pfkmb (102231764), pfkma (102232711).
  D-Fructose 1,6-bisphosphate => D-Fructose 6-phosphate. D-Fructose 1,6-bisphosphate + H2O <=> D-Fructose 6-phosphate + Orthophosphate (R00762, EC 3.1.3.11). Catalysed by fructose-1,6-bisphosphatase I: fbp1a (102216440), fbp2 (102217629), fbp1b (102219418).
  D-Fructose 1,6-bisphosphate <=> D-Glyceraldehyde 3-phosphate. D-Fructose 1,6-bisphosphate <=> Glycerone phosphate + D-Glyceraldehyde 3-phosphate (R01068, EC 4.1.2.13). Catalysed by fructose-bisphosphate aldolase, class I: aldoab (102225230), aldocb (102227534), aldob (102232942), aldoca (102236105).
  D-Glyceraldehyde 3-phosphate <=> Glycerone phosphate (R01015, EC 5.3.1.1). Catalysed by triosephosphate isomerase (TIM): 102223990, tpi1b (102235551).
  beta-D-Fructose 2,6-bisphosphate => D-Fructose 6-phosphate. beta-D-Fructose 2,6-bisphosphate + H2O <=> D-Fructose 6-phosphate + Orthophosphate (R00763, EC 3.1.3.46). Catalysed by 6-phosphofructo-2-kinase / fructose-2,6-biphosphatase 3: pfkfb3 (102225034); fructose-2,6-bisphosphatase: tigara (102225854), tigarb (102231607); 6-phosphofructo-2-kinase / fructose-2,6-biphosphatase 1: si:dkey-96f10.1 (102217219), pfkfb1 (102225387); 6-phosphofructo-2-kinase / fructose-2,6-biphosphatase 2: pfkfb2b (102217518), 102220526; 6-phosphofructo-2-kinase / fructose-2,6-biphosphatase 4: 102227514, pfkfb4b (102230006).
  D-Fructose => D-Fructose 1-phosphate. ATP + D-Fructose <=> ADP + D-Fructose 1-phosphate (R00866, EC 2.7.1.3). Catalysed by ketohexokinase: khk (102233542).
  D-Fructose 1-phosphate <=> Glycerone phosphate + D-Glyceraldehyde (R02568, EC 4.1.2.13). Catalysed by fructose-bisphosphate aldolase, class I: aldoab, aldocb, aldob, aldoca.
  D-Glyceraldehyde => D-Glyceraldehyde 3-phosphate. ATP + D-Glyceraldehyde <=> ADP + D-Glyceraldehyde 3-phosphate (R01059, EC 2.7.1.28). Catalysed by triose/dihydroxyacetone kinase / FAD-AMP lyase (cyclizing): tkfc (102222466).
  beta-D-Fructose 2,6-bisphosphate => beta-D-Fructose 6-phosphate. beta-D-Fructose 2,6-bisphosphate + H2O <=> beta-D-Fructose 6-phosphate + Orthophosphate (R02731, EC 3.1.3.46). Catalysed by 6-phosphofructo-2-kinase / fructose-2,6-biphosphatase 3: pfkfb3; fructose-2,6-bisphosphatase: tigara, tigarb.
  D-Sorbitol <=> D-Fructose. D-Sorbitol + NAD+ <=> D-Fructose + NADH + H+ (R00875, EC 1.1.1.14). Catalysed by L-iditol 2-dehydrogenase: sord (102236422).
  D-Sorbitol <=> alpha-D-Glucose. D-Sorbitol + NADP+ <=> alpha-D-Glucose + NADPH + H+ (R01787, EC 1.1.1.21). Catalysed by aldehyde reductase: akr1b1.2 (102229660).
  L-Fucose => L-Fucose 1-phosphate. ATP + L-Fucose <=> ADP + L-Fucose 1-phosphate (R03161, EC 2.7.1.52). Catalysed by fucokinase: fcsk (102237071).
  L-Fucose 1-phosphate <=> GDP-L-fucose. GTP + L-Fucose 1-phosphate <=> Diphosphate + GDP-L-fucose (R01951, EC 2.7.7.30). Catalysed by fucose-1-phosphate guanylyltransferase: fpgt (102216987).
  L-Fucose => L-Fucono-1,5-lactone. L-Fucose + NAD+ <=> L-Fucono-1,5-lactone + NADH + H+ (R08926, EC 1.1.1.122). Catalysed by D-threo-aldose 1-dehydrogenase: hsd17b14 (102238340).
  L-Fuconate => 2-Dehydro-3-deoxy-L-fuconate. L-Fuconate <=> 2-Dehydro-3-deoxy-L-fuconate + H2O (R03688, EC 4.2.1.68). Catalysed by L-fuconate dehydratase: enosf1 (102220319).
  alpha-L-Fucopyranose <=> beta-L-Fucopyranose (R10764, EC 5.1.3.29). Catalysed by L-fucose mutarotase: fuom (102232925).

This pathway is Fructose and mannose metabolism - Xiphophorus maculatus (southern platyfish).
KEGG pathway xma00051
Class: Metabolism > Carbohydrate metabolism

## Modules complete in this genome
  GDP-L-Fuc biosynthesis, GDP-Man => GDP-L-Fuc (M01016)
  GDP-Man biosynthesis, Man => GDP-Man (M01015)
  GDP-Man biosynthesis, Fru-6P => GDP-Man (M01000)
